Pathway: beta-Alanine metabolism - Nonomuraea coxensis
KEGG pathway ncx00410
Organism: Nonomuraea coxensis (Prokaryotes > Bacteria > Actinomycetota > Nonomuraea)
Derived from the reference map by orthology, which does not show that the pathway is active here.
Class: Metabolism > Metabolism of other amino acids

[Reactions]
  Propenoyl-CoA <=> 3-Hydroxypropionyl-CoA. 3-Hydroxypropionyl-CoA <=> Propenoyl-CoA + H2O (R03045, EC 4.2.1.17). Catalysed by enoyl-CoA hydratase: echA5 (Nocox_35370), paaF3 (Nocox_36230).
  3-Oxopropanoate => Acetyl-CoA. 3-Oxopropanoate + CoA + NAD+ <=> Acetyl-CoA + CO2 + NADH + H+ (R00705, EC 1.2.1.18, 1.2.1.27). Catalysed by malonate-semialdehyde dehydrogenase (acetylating) / methylmalonate-semialdehyde dehydrogenase: mmsA (Nocox_09275).
  3-Oxopropanoate => Acetyl-CoA. 3-Oxopropanoate + CoA + NADP+ <=> Acetyl-CoA + CO2 + NADPH + H+ (R00706, EC 1.2.1.18). Catalysed by malonate-semialdehyde dehydrogenase (acetylating) / methylmalonate-semialdehyde dehydrogenase: mmsA.
  beta-Alanine <=> 3-Oxopropanoate. beta-Alanine + 2-Oxoglutarate <=> 3-Oxopropanoate + L-Glutamate (R00908, EC 2.6.1.19). Catalysed by 4-aminobutyrate aminotransferase: argD1 (Nocox_09270); 4-aminobutyrate aminotransferase / (S)-3-amino-2-methylpropionate transaminase / 5-aminovalerate transaminase: davT (Nocox_09290).
  beta-Alanine => Pantothenate. ATP + (R)-Pantoate + beta-Alanine <=> AMP + Diphosphate + Pantothenate (R02473, EC 6.3.2.1). Catalysed by pantoate--beta-alanine ligase: panC (Nocox_40975).
  L-Aspartate => beta-Alanine. L-Aspartate <=> beta-Alanine + CO2 (R00489, EC 4.1.1.11). Catalysed by aspartate 1-decarboxylase: panD (Nocox_19970).
  3-Ureidopropionate <=> beta-Alanine. 3-Ureidopropionate + H2O <=> beta-Alanine + CO2 + Ammonia (R00905, EC 3.5.1.6). Catalysed by beta-ureidopropionase / N-carbamoyl-L-amino-acid hydrolase: amaB1 (Nocox_08535), amaB2 (Nocox_19910).
  3-Aminopropanal => beta-Alanine. 3-Aminopropanal + NAD+ + H2O <=> beta-Alanine + NADH + H+ (R00904, EC 1.2.1.3). Catalysed by aldehyde dehydrogenase (NAD+): aldA1 (Nocox_02980), betB2 (Nocox_11400), ald3 (Nocox_32165), geoB (Nocox_34785).
  Spermidine => 1,3-Diaminopropane + 4-Aminobutyraldehyde. Spermidine + Oxygen + H2O <=> 1,3-Diaminopropane + 4-Aminobutyraldehyde + Hydrogen peroxide (R01914, EC 1.5.99.6). Catalysed by spermidine dehydrogenase: Nocox_01175.
  4-Aminobutyraldehyde => 4-Aminobutanoate. 4-Aminobutyraldehyde + NAD+ + H2O <=> 4-Aminobutanoate + NADH + H+ (R02549, EC 1.2.1.3). Catalysed by aldehyde dehydrogenase (NAD+): aldA1, betB2, ald3, geoB.
